Organism: Sphingobium vermicomposti. Proteins placed by automatic annotation (unreviewed entries).

Sub-pathway: GMP from XMP (L-Gln route)
Step 1 of 1: GMP synthase (glutamine-hydrolyzing) (EC 6.3.5.2). Genes: guaA (FHS54_002582, A0A846M811)
  XMP + L-glutamine + ATP + H2O = GMP + L-glutamate + AMP + diphosphate + 2 H(+) [RHEA:11680]

Pathway: GMP biosynthesis (purine metabolism) in Sphingobium vermicomposti.
